Pathway: Teichoic acid biosynthesis - Burkholderia orbicola
KEGG pathway bcm00552
Organism: Burkholderia orbicola (Prokaryotes > Bacteria > Betaproteobacteria > Burkholderia)
Derived from the reference map by orthology, which does not show that the pathway is active here.
Class: Metabolism > Glycan biosynthesis and metabolism

Teichoic acids (TAs) are a class of cell surface glycopolymers found in the cell wall of Gram-positive bacteria. They are anionic polymers consisting of glycerol phosphate (GroP) or ribitol phosphate (RboP) repeat units linked by phosphodiester bonds. There are two types of teichoic acids: wall teichoic acid (WTA), which is attached to peptidoglycan by a disaccharide linkage unit, and lipoteichoic acid (LTA), which is attached to the plasma membrane by the Glc-DAG anchor. The repat units of both WTA and LTA may further be modified by glycosyl residues and/or D-alanine esters, generating structural variations.

Reactions
- di-trans,poly-cis-Undecaprenyl diphosphate => di-trans,poly-cis-Undecaprenyl phosphate. di-trans,poly-cis-Undecaprenyl diphosphate + H2O <=> di-trans,poly-cis-Undecaprenyl phosphate + Orthophosphate (R05627, EC 3.6.1.27). Catalysed by undecaprenyl-diphosphatase: Bcenmc03_0887, Bcenmc03_1301; undecaprenyl-diphosphatase: Bcenmc03_4524.
